Glycolysis in Acidithiobacillus caldus ATCC 51756

Class: Carbohydrate degradation. Proteins placed by automatic annotation (unreviewed entries).

Sub-pathway: D-glyceraldehyde 3-phosphate and glycerone phosphate from D-glucose
Step 2 of 4: glucose-6-phosphate isomerase (EC 5.3.1.9). Genes: pgi (Acaty_c0475, A0A059ZS78)
  alpha-D-glucose 6-phosphate = beta-D-fructose 6-phosphate [RHEA:11816]
Step 4 of 4: fructose-bisphosphate aldolase (EC 4.1.2.13). Genes: Acaty_c0071 (A0A059ZQY3)
  beta-D-fructose 1,6-bisphosphate = D-glyceraldehyde 3-phosphate + dihydroxyacetone phosphate [RHEA:14729]

Sub-pathway: D-glyceraldehyde 3-phosphate from glycerone phosphate
Step 1 of 1: triose-phosphate isomerase (EC 5.3.1.1). Genes: tpiA (Acaty_c2379, A0A060A1Y4)
  D-glyceraldehyde 3-phosphate = dihydroxyacetone phosphate [RHEA:18585]

Sub-pathway: pyruvate from D-glyceraldehyde 3-phosphate
Step 2 of 5: phosphoglycerate kinase (EC 2.7.2.3). Genes: pgk (Acaty_c0068, A0A059ZQI1)
  (2R)-3-phosphoglycerate + ATP = (2R)-3-phospho-glyceroyl phosphate + ADP [RHEA:14801]
Step 3 of 5: phosphoglycerate mutase (2,3-diphosphoglycerate-dependent) (EC 5.4.2.11); phosphoglycerate mutase (2,3-diphosphoglycerate-independent) (EC 5.4.2.12). Genes: gpmI (Acaty_c1093, A0A059ZTZ7), gpmI (Acaty_c2515, A0A059ZU79)
  (2R)-2-phosphoglycerate = (2R)-3-phosphoglycerate [RHEA:15901]
Step 4 of 5: phosphopyruvate hydratase (EC 4.2.1.11). Genes: eno (Acaty_c1656, A0A060A020)
  (2R)-2-phosphoglycerate = phosphoenolpyruvate + H2O [RHEA:10164]
Step 5 of 5: pyruvate kinase (EC 2.7.1.40). Genes: Acaty_c0069 (A0A059ZVH4), Acaty_c2409 (A0A059ZXU9), Acaty_c1298 (A0A059ZYV0)
  pyruvate + ATP = phosphoenolpyruvate + ADP + H(+) [RHEA:18157]

Not placed at a step:
Other members. Genes: Acaty_c2410 (A0A059ZTY2)
